# Fluorobenzoate degradation - Uncultured Sphingopyxis sp. UC10
KEGG pathway sphu00364
Organism: Uncultured Sphingopyxis sp. UC10 (Prokaryotes > Bacteria > Alphaproteobacteria > Sphingopyxis)
Projected from a reference pathway through KEGG orthologs, so not all of it need apply to this organism.
Class: Metabolism > Xenobiotics biodegradation and metabolism

Reactions:
- 5-Fluoromuconolactone => 2-Maleylacetate. 5-Fluoromuconolactone + H2O <=> 2-Maleylacetate + Hydrofluoric acid (R08120, EC 3.1.1.45). Catalysed by carboxymethylenebutenolidase: SPPYR_0068, SPPYR_3628, SPPYR_2111, SPPYR_0627.
- 4-Fluoromuconolactone => 2-Maleylacetate. 4-Fluoromuconolactone + H2O <=> 2-Maleylacetate + Hydrofluoric acid (R08121, EC 3.1.1.45). Catalysed by carboxymethylenebutenolidase: SPPYR_0068, SPPYR_3628, SPPYR_2111, SPPYR_0627.
